EMBL GEMs Tropicibacter naphthalenivorans DSM 19561: Riboflavin metabolism
Organism: Tropicibacter naphthalenivorans DSM 19561
3 reactions and 4 genes.
The model file names no subsystems; reactions are grouped by the subsystem or pathway that their identifiers have in BiGG, VMH, KEGG or MetaCyc, so a group may be only a fragment of its pathway.

- FMN + H2O -> Phosphate + Riboflavin in the cytosol. ACP1 FMN (EC 3.1.3.2), encoded by WP_058248603.1.
- GTP + 3 H2O -> Formate + 2 H+ + Diphosphate + 2 5 Diamino 6 hydroxy 4 5 phosphoribosylamino pyrimidine in the cytosol. GTP cyclohydrolase II, encoded by WP_058246168.1 or WP_058247302.1.
- H+ + H2O + 2 5 Diamino 6 hydroxy 4 5 phosphoribosylamino pyrimidine -> 5-Amino-6-(5'-phosphoribosylamino)uracil + Ammonium in the cytosol. Diaminohydroxyphosphoribosylaminopyrimidine deaminase, encoded by WP_058247178.1.

Genes: WP_058248603.1, WP_058247178.1, WP_058246168.1, WP_058247302.1